Pathway: Pyruvate metabolism - Enoplosus armatus (old wife)
KEGG pathway earm00620
Organism: Enoplosus armatus (old wife) (Eukaryotes > Animals > Fishes > other Teleostei)
Derived from the reference map by orthology, which does not show that the pathway is active here.
Only part of this genome's gene assignments is listed here.
Class: Metabolism > Carbohydrate metabolism

Reactions
* Pyruvate + Thiamin diphosphate => 2-(alpha-Hydroxyethyl)thiamine diphosphate. Pyruvate + Thiamin diphosphate <=> 2-(alpha-Hydroxyethyl)thiamine diphosphate + CO2 (R00014, EC 1.2.4.1). Catalysed by pyruvate dehydrogenase E1 component subunit beta: pdhb (139282935).
* 2-(alpha-Hydroxyethyl)thiamine diphosphate + Enzyme N6-(lipoyl)lysine <=> [Dihydrolipoyllysine-residue acetyltransferase] S-acetyldihydrolipoyllysine + Thiamin diphosphate (R03270, EC 1.2.4.1). Catalysed by pyruvate dehydrogenase E1 component subunit beta: pdhb.
* [Dihydrolipoyllysine-residue acetyltransferase] S-acetyldihydrolipoyllysine <=> Acetyl-CoA + Enzyme N6-(dihydrolipoyl)lysine. Acetyl-CoA + Enzyme N6-(dihydrolipoyl)lysine <=> CoA + [Dihydrolipoyllysine-residue acetyltransferase] S-acetyldihydrolipoyllysine (R02569, EC 2.3.1.12). Catalysed by pyruvate dehydrogenase E2 component (dihydrolipoyllysine-residue acetyltransferase): dlat (139295141).
* Enzyme N6-(dihydrolipoyl)lysine <=> Enzyme N6-(lipoyl)lysine. Enzyme N6-(dihydrolipoyl)lysine + NAD+ <=> Enzyme N6-(lipoyl)lysine + NADH + H+ (R07618, EC 1.8.1.4). Catalysed by dihydrolipoyl dehydrogenase: dldh (139286614).
* Oxaloacetate <=> (S)-Malate. (S)-Malate + NAD+ <=> Oxaloacetate + NADH + H+ (R00342, EC 1.1.1.37). Catalysed by malate dehydrogenase: mdh1ab (139293889), 139295342; malate dehydrogenase: mdh2 (139290631).
* Phosphoenolpyruvate => Pyruvate. ATP + Pyruvate <=> ADP + Phosphoenolpyruvate (R00200, EC 2.7.1.40). Catalysed by pyruvate kinase: pkmb (139286028), pklr (139289667), pkma (139290670).
* Acetyl phosphate => Acetate. Acetyl phosphate + H2O <=> Acetate + Orthophosphate (R00317, EC 3.6.1.7). Catalysed by acylphosphatase: 139301065.
* Acetate <=> Acetyl adenylate. ATP + Acetate <=> Diphosphate + Acetyl adenylate (R00316, EC 6.2.1.1). Catalysed by acetyl-CoA synthetase: acss2 (139288752), acss1 (139293929), acss2l (139296106), 139301872.
* Acetyl adenylate <=> Acetyl-CoA. Acetyl adenylate + CoA <=> AMP + Acetyl-CoA (R00236, EC 6.2.1.1). Catalysed by acetyl-CoA synthetase: acss2, acss1, acss2l, 139301872.
* Acetyl-CoA => Acetoacetyl-CoA. 2 Acetyl-CoA <=> CoA + Acetoacetyl-CoA (R00238, EC 2.3.1.9). Catalysed by acetyl-CoA C-acetyltransferase: acat1 (139294902), acat2 (139301983).
* Pyruvate => Oxaloacetate. ATP + Pyruvate + HCO3- <=> ADP + Orthophosphate + Oxaloacetate (R00344, EC 6.4.1.1). Catalysed by pyruvate carboxylase: 139305797.
* Acetyl-CoA => Malonyl-CoA. ATP + Acetyl-CoA + HCO3- <=> ADP + Orthophosphate + Malonyl-CoA (R00742, EC 6.4.1.2). Catalysed by acetyl-CoA carboxylase / biotin carboxylase 2: acacb (139283629); acetyl-CoA carboxylase / biotin carboxylase 1: acaca (139295555).
* (R)-Lactate => Pyruvate. (R)-Lactate + 2 Ferricytochrome c <=> Pyruvate + 2 Ferrocytochrome c + 2 H+ (R00197, EC 1.1.2.4). Catalysed by D-lactate dehydrogenase (cytochrome): ldhd (139286817).
* Phosphoenolpyruvate => Pyruvate. Nucleoside triphosphate + Pyruvate <=> NDP + Phosphoenolpyruvate (R02320, EC 2.7.1.40). Catalysed by pyruvate kinase: pkmb, pklr, pkma.
* Oxaloacetate <=> Phosphoenolpyruvate. GTP + Oxaloacetate <=> GDP + Phosphoenolpyruvate + CO2 (R00431, EC 4.1.1.32). Catalysed by phosphoenolpyruvate carboxykinase (GTP): pck1 (139282285), pck2 (139303940).
* Oxaloacetate <=> Phosphoenolpyruvate. ITP + Oxaloacetate <=> IDP + Phosphoenolpyruvate + CO2 (R00726, EC 4.1.1.32). Catalysed by phosphoenolpyruvate carboxykinase (GTP): pck1, pck2.
* (S)-Malate <=> Fumarate. (S)-Malate <=> Fumarate + H2O (R01082, EC 4.2.1.2). Catalysed by fumarate hydratase, class II: fh (139287451).
* (S)-Lactate <=> Pyruvate. (S)-Lactate + NAD+ <=> Pyruvate + NADH + H+ (R00703, EC 1.1.1.27). Catalysed by L-lactate dehydrogenase: ldhbb (139286751), ldha (139287111), ldhba (139305415).
* Ethanol <=> Acetaldehyde. Ethanol + NADP+ <=> Acetaldehyde + NADPH + H+ (R00746, EC 1.1.1.2). Catalysed by alcohol dehydrogenase (NADP+): akr1a1a (139283986), akr1a1b (139287284).
* Acetaldehyde <=> Acetate. Acetaldehyde + NAD+ + H2O <=> Acetate + NADH + H+ (R00710, EC 1.2.1.3). Catalysed by aldehyde dehydrogenase (NAD+): 139284933, 139284942, 139289772, aldh3a2b (139295058), aldh16a1 (139300359); aldehyde dehydrogenase family 9 member A1: aldh9a1a.1 (139287485), aldh9a1b (139296519); aldehyde dehydrogenase family 7 member A1: aldh7a1 (139287807).
* (R)-S-Lactoylglutathione => (R)-Lactate. (R)-S-Lactoylglutathione + H2O <=> Glutathione + (R)-Lactate (R01736, EC 3.1.2.6). Catalysed by hydroxyacylglutathione hydrolase: 139300034.
* (R)-Lactaldehyde <=> Methylglyoxal. (R)-Lactaldehyde + NAD+ <=> Methylglyoxal + NADH + H+ (R02527, EC 1.1.1.79). Catalysed by glyoxylate/hydroxypyruvate reductase: grhpra (139291288), grhprb (139300212).
* (R)-S-Lactoylglutathione <=> Methylglyoxal. (R)-S-Lactoylglutathione <=> Glutathione + Methylglyoxal (R02530, EC 4.4.1.5). Catalysed by lactoylglutathione lyase: 139301934.
